Pentose phosphate pathway in Rhodanobacter fulvus Jip2
Subsystem of EMBL GEMs Rhodanobacter fulvus Jip2, a genome-scale metabolic model of Rhodanobacter fulvus Jip2. It holds 11 reactions and 13 genes.
The model file names no subsystems; reactions are grouped by the subsystem or pathway that their identifiers have in BiGG, VMH, KEGG or MetaCyc, so a group may be only a fragment of its pathway.

1. Beta-D-Glucose-6-phosphate NADP+ 1-oxoreductase, EC 1.1.1.49
   NADP+ + Beta D glucose 6 phosphate -> 6-phospho-D-glucono-1,5-lactone + H+ + NADPH  (cytosol)
   Genes: WP_040670290.1

2. Glucose 6-phosphate dehydrogenase, EC 1.1.1.49
   D-Glucose 6-phosphate + NADP+ <-> 6-phospho-D-glucono-1,5-lactone + H+ + NADPH  (cytosol)
   Genes: WP_007081461.1 or WP_040670290.1

3. 6-phosphogluconolactonase, EC 3.1.1.31
   6-phospho-D-glucono-1,5-lactone + H2O -> 6-Phospho-D-gluconate + H+  (cytosol)
   Genes: WP_007080596.1 or WP_007081232.1

4. 6-phosphogluconate dehydratase, EC 4.2.1.12
   6-Phospho-D-gluconate -> 2-Dehydro-3-deoxy-D-gluconate 6-phosphate + H2O  (cytosol)
   Genes: WP_007080597.1

5. 2-dehydro-3-deoxy-phosphogluconate aldolase, EC 4.1.2.55
   2-Dehydro-3-deoxy-D-gluconate 6-phosphate -> Glyceraldehyde 3-phosphate + Pyruvate  (cytosol)
   Genes: WP_040670291.1

6. Transaldolase, EC 2.2.1.2
   Glyceraldehyde 3-phosphate + Sedoheptulose 7-phosphate <-> D-Erythrose 4-phosphate + D-Fructose 6-phosphate  (cytosol)
   Genes: WP_007081459.1

7. Transketolase, EC 2.2.1.1
   D-Erythrose 4-phosphate + D-Xylulose 5-phosphate <-> D-Fructose 6-phosphate + Glyceraldehyde 3-phosphate  (cytosol)
   Genes: WP_007080281.1 or WP_007081456.1

8. Transketolase, EC 2.2.1.1
   Alpha-D-Ribose 5-phosphate + D-Xylulose 5-phosphate <-> Glyceraldehyde 3-phosphate + Sedoheptulose 7-phosphate  (cytosol)
   Genes: WP_007080281.1 or WP_007081456.1

9. Phosphogluconate dehydrogenase, EC 1.1.1.44
   6-Phospho-D-gluconate + NADP+ -> CO2 + NADPH + D-Ribulose 5-phosphate  (cytosol)
   Genes: WP_007079654.1 or WP_007081453.1

10. Ribulose 5-phosphate 3-epimerase, EC 5.1.3.1
   D-Ribulose 5-phosphate <-> D-Xylulose 5-phosphate  (cytosol)
   Genes: WP_007081247.1

11. Ribose-5-phosphate isomerase, EC 5.3.1.6
   Alpha-D-Ribose 5-phosphate <-> D-Ribulose 5-phosphate  (cytosol)
   Genes: WP_007081196.1

Genes: WP_040670291.1, WP_007080597.1, WP_040670290.1, WP_007081461.1, WP_007079654.1, WP_007081453.1, WP_007080596.1, WP_007081232.1, WP_007081247.1, WP_007081196.1, WP_007081459.1, WP_007080281.1, WP_007081456.1